Fatty acid and lipid metabolism

Organism: Lolium perenne
Source: Plant Reactome R-LPR-3906998; GO: lipid metabolic process (GO:0006629)

Inferred computationally, by protein orthology, from the curated rice pathway; names of forms and residue numbers follow that pathway's proteins.

Part of: Metabolism and regulation
Child pathways:
- Choline biosynthesis I (followed by: Choline biosynthesis III)
- Choline biosynthesis III
- Acyl-CoA synthetase pathway
- Cholesterol biosynthesis I
- Cholesterol biosynthesis II (via 24,25-dihydrolanosterol)
- Cholesterol biosynthesis III (via desmosterol)
- Glycolipid desaturation
- Lipid-A-precursor biosynthesis
- Cardiolipin biosynthesis
- Phospholipid biosynthesis I
- Sphingolipid metabolism

Genes (sub-pathways included) (60): KYUSg_chr1.19208, KYUSg_chr1.27263, KYUSg_chr1.35514, KYUSg_chr1.38334, KYUSg_chr1.39224, KYUSg_chr1.39232, KYUSg_chr2.10620, KYUSg_chr2.23082, KYUSg_chr2.2923, KYUSg_chr3.28002, KYUSg_chr3.30823, KYUSg_chr3.32246, KYUSg_chr3.47251, KYUSg_chr3.49132, KYUSg_chr3.9977, KYUSg_chr4.26327, KYUSg_chr4.35327, KYUSg_chr4.42664, KYUSg_chr4.52402, KYUSg_chr4.6154, KYUSg_chr4.8066, KYUSg_chr5.16298, KYUSg_chr5.16721, KYUSg_chr5.18852, KYUSg_chr5.30249, KYUSg_chr5.31161, KYUSg_chr5.41123, KYUSg_chr6.25340, KYUSg_chr7.33151, KYUSg_chr7.3434, KYUSg_chr7.3478, LOC127293159, LOC127294720, LOC127295843, LOC127295882, LOC127299700, LOC127306411, LOC127306534, LOC127306816, LOC127306919, LOC127311430, LOC127312325, LOC127313548, LOC127317571, LOC127317814, LOC127327288, LOC127327430, LOC127331350, LOC127333253, LOC127334446, LOC127334569, LOC127335701, LOC127341186, LOC127343607, LOC127344034, LOC127344143, LOC127345493, LOC127345661, LOC127345940, LOC127346159